# Peroxisome - Monomorium pharaonis (pharaoh ant)
KEGG pathway mpha04146
Organism: Monomorium pharaonis (pharaoh ant) (Eukaryotes > Animals > Insects > Hymenoptera)
Genes are placed on KEGG's reference pathway by orthology. The organism may not use every step.
Class: Cellular Processes > Transport and catabolism

## Interactions and regulation (reference wiring, genes placed by orthology)
- Pex1 is linked to Pex6 (relation type not given).
- Pex13 is linked to 105832899 [PEX14]/118644239 [PEX14] (relation type not given).
- Pex5 is linked to 105832899 [PEX14]/118644239 [PEX14] (relation type not given).

## Genes
- Pex16 (105829330): peroxisomal membrane protein PEX16 isoform X1 [K13335]
- Pex3 (105837776): peroxisomal biogenesis factor 3 [K13336]
- Pex19 (105832523): peroxisomal biogenesis factor 19 isoform X5 [K13337]
- Pmp70 (105830944): ATP-binding cassette sub-family D member 3 isoform X2 [K05677; EC 7.6.2.4]
- Pex1 (105839661): peroxisome biogenesis protein 1 [K13338; EC 3.6.4.-]
- Pex6 (105830963): peroxisome assembly factor 2 [K13339; EC 3.6.4.-]
- Pex5 (105834918): peroxisomal targeting signal 1 receptor [K13342]
- 105832899: peroxisomal membrane protein PEX14 [K13343]
- 118644239: peroxisomal membrane protein PEX14-like [K13343]
- Pex13 (105834436): peroxisomal membrane protein PEX13 [K13344]
- Pex12 (105828283): peroxisome assembly protein 12 isoform X1 [K13345]
- Pex10 (105834375): peroxisome biogenesis factor 10 [K13346; EC 2.3.2.27]
- Pex2 (105834999): peroxisome biogenesis factor 2 isoform X1 [K06664; EC 2.3.2.27, 2.3.2.36]
- 105836984: peroxisomal membrane protein 2 [K13347]
- 105832647: mpv17-like protein [K13348]
- 105836258: mpv17-like protein 2 [K13348]
- Mpv17 (105836547): protein Mpv17 isoform X1 [K13348]
- Pex11ab (105831913): peroxisomal membrane protein 11B [K13352]
- Pex11c (105830578): peroxisomal membrane protein 11C [K13353]
- PMP34 (105829040): peroxisomal membrane protein PMP34 [K13354]
- Hacl (105836739): 2-hydroxyacyl-CoA lyase 1 isoform X1 [K12261; EC 4.1.2.63]
- 105831623: alpha-methylacyl-CoA racemase [K01796; EC 5.1.99.4]
- 105834184: alpha-methylacyl-CoA racemase isoform X1 [K01796; EC 5.1.99.4]
- 118647636: alpha-methylacyl-CoA racemase-like [K01796; EC 5.1.99.4]
- 118647708: alpha-methylacyl-CoA racemase-like [K01796; EC 5.1.99.4]
- 105837351: phytanoyl-CoA dioxygenase, peroxisomal [K00477; EC 1.14.11.18]
- 105831967: peroxisomal acyl-coenzyme A oxidase 3 isoform X1 [K00232; EC 1.3.3.6]
- 105834875: probable peroxisomal acyl-coenzyme A oxidase 1 [K00232; EC 1.3.3.6]
- 105838107: peroxisomal acyl-coenzyme A oxidase 3 [K00232; EC 1.3.3.6]
- 118644077: peroxisomal acyl-coenzyme A oxidase 3-like isoform X1 [K00232; EC 1.3.3.6]
- Mfe2 (105839781): peroxisomal multifunctional enzyme type 2 isoform X1 [K12405; EC 1.1.1.-, 4.2.1.107, 4.2.1.119]
- ScpX (105840706): non-specific lipid-transfer protein [K08764; EC 2.3.1.176]
- 105839897: delta(3,5)-Delta(2,4)-dienoyl-CoA isomerase, mitochondrial isoform X1 [K12663; EC 5.3.3.21]
- ABCD (105837382): ATP-binding cassette sub-family D member [K05676; EC 7.6.2.4]
- Acsl (105836298): long-chain-fatty-acid--CoA ligase 4 isoform X1 [K01897; EC 6.2.1.3]
- 105839096: long-chain-fatty-acid--CoA ligase 1 isoform X1 [K01897; EC 6.2.1.3]
- 105838090: enoyl-CoA delta isomerase 2 [K13239; EC 5.3.3.8]
- 105828427: nucleoside diphosphate-linked moiety X motif 19-like [K13355; EC 3.6.1.77]
- 105828544: carnitine O-acetyltransferase isoform X1 [K00624; EC 2.3.1.7]
- 105830965: carnitine O-acetyltransferase isoform X2 [K00624; EC 2.3.1.7]
- 118644100: LOW QUALITY PROTEIN: carnitine O-acetyltransferase-like [K00624; EC 2.3.1.7]
- 118644107: carnitine O-acetyltransferase-like isoform X1 [K00624; EC 2.3.1.7]
- 118648834: LOW QUALITY PROTEIN: carnitine O-acetyltransferase-like [K00624; EC 2.3.1.7]
- 105840586: malonyl-CoA decarboxylase, mitochondrial isoform X1 [K01578; EC 4.1.1.9]
- Dhap-at (105830913): dihydroxyacetone phosphate acyltransferase [K00649; EC 2.3.1.42]
- Agps (105835571): alkyldihydroxyacetonephosphate synthase isoform X1 [K00803; EC 2.5.1.26]
- 105828308: fatty acyl-CoA reductase wat isoform X1 [K13356; EC 1.2.1.84]
- 105830570: fatty acyl-CoA reductase 1 [K13356; EC 1.2.1.84]
- 105831189: fatty acyl-CoA reductase 1 [K13356; EC 1.2.1.84]
- 105831759: putative fatty acyl-CoA reductase CG5065 [K13356; EC 1.2.1.84]
- 105832256: fatty acyl-CoA reductase wat isoform X1 [K13356; EC 1.2.1.84]
- 105833047: fatty acyl-CoA reductase 1 isoform X1 [K13356; EC 1.2.1.84]
- 105833048: putative fatty acyl-CoA reductase CG5065 isoform X1 [K13356; EC 1.2.1.84]
- FAR1 (105836088): putative fatty acyl-CoA reductase CG5065 [K13356; EC 1.2.1.84]
- 105836498: LOW QUALITY PROTEIN: fatty acyl-CoA reductase wat [K13356; EC 1.2.1.84]
- 105836780: fatty acyl-CoA reductase 1-like [K13356; EC 1.2.1.84]
- 105837962: fatty acyl-CoA reductase 1 isoform X1 [K13356; EC 1.2.1.84]
- 105839506: fatty acyl-CoA reductase 1 [K13356; EC 1.2.1.84]
- 105840097: LOW QUALITY PROTEIN: fatty acyl-CoA reductase wat [K13356; EC 1.2.1.84]
- 105840416: putative fatty acyl-CoA reductase CG5065 [K13356; EC 1.2.1.84]
- 105840417: putative fatty acyl-CoA reductase CG5065 [K13356; EC 1.2.1.84]
- 105840716: fatty acyl-CoA reductase 1 isoform X1 [K13356; EC 1.2.1.84]
- 114255345: fatty acyl-CoA reductase wat-like [K13356; EC 1.2.1.84]
- 118645905: fatty acyl-CoA reductase 1-like [K13356; EC 1.2.1.84]
- 118645908: fatty acyl-CoA reductase 1-like isoform X1 [K13356; EC 1.2.1.84]
- 118646950: fatty acyl-CoA reductase wat-like [K13356; EC 1.2.1.84]
- 118647865: putative fatty acyl-CoA reductase CG5065 isoform X1 [K13356; EC 1.2.1.84]
- 105836044: mevalonate kinase [K00869; EC 2.7.1.36]
- 118646647: mevalonate kinase-like [K00869; EC 2.7.1.36]
- 118646723: mevalonate kinase-like [K00869; EC 2.7.1.36]
- Pmvk (105833397): phosphomevalonate kinase [K13273; EC 2.7.4.2]
- Agxt (105834639): serine--pyruvate aminotransferase [K00830; EC 2.6.1.44, 2.6.1.45, 2.6.1.51]
- Daao2 (105837236): D-aspartate oxidase [K00273; EC 1.4.3.3]
- Daao1 (105839315): D-aspartate oxidase [K00272; EC 1.4.3.1]
- Idh (105835113): isocitrate dehydrogenase [NADP] cytoplasmic isoform X1 [K00031; EC 1.1.1.42]
- Hmgcl (105832661): hydroxymethylglutaryl-CoA lyase, mitochondrial isoform X1 [K01640; EC 4.1.3.4]
- Hao (105832119): hydroxyacid oxidase 1 [K11517; EC 1.1.3.15]
- Cat (105838933): catalase isoform X1 [K03781; EC 1.11.1.6]
- Prx5 (105831369): peroxiredoxin-5, mitochondrial [K11187; EC 1.11.1.24]
- 105834771: superoxide dismutase [Cu-Zn], chloroplastic isoform X1 [K04565; EC 1.15.1.1]
- 105834904: superoxide dismutase [Cu-Zn] [K04565; EC 1.15.1.1]
- Sod1 (105836118): superoxide dismutase [Cu-Zn] 2 [K04565; EC 1.15.1.1]
- Sod2 (105830864): superoxide dismutase [Mn], mitochondrial [K04564; EC 1.15.1.1]
- Prx2 (105831335): peroxiredoxin 1 [K13279; EC 1.11.1.24]
- 105828703: xanthine dehydrogenase/oxidase [K00106; EC 1.17.1.4, 1.17.3.2]
- 105828704: xanthine dehydrogenase/oxidase [K00106; EC 1.17.1.4, 1.17.3.2]
- 105830547: indole-3-acetaldehyde oxidase-like [K00106; EC 1.17.1.4, 1.17.3.2]
- ry (105831295): xanthine dehydrogenase isoform X1 [K00106; EC 1.17.1.4, 1.17.3.2]
- 105835087: xanthine dehydrogenase isoform X1 [K00106; EC 1.17.1.4, 1.17.3.2]
- 105835225: xanthine dehydrogenase isoform X1 [K00106; EC 1.17.1.4, 1.17.3.2]
- DHRS4 (105839709): dehydrogenase/reductase SDR family member 4 [K11147; EC 1.1.-.-]
